L-phenylalanine biosynthesis in Winogradskyella endarachnes

Class: Amino-acid biosynthesis. Proteins placed by automatic annotation (unreviewed entries).

Sub-pathway: phenylpyruvate from prephenate
Step 1 of 1: prephenate dehydratase (EC 4.2.1.51). Genes: GN138_05225 (A0A6L6U6H1)
  prephenate + H(+) = 3-phenylpyruvate + CO2 + H2O [RHEA:21648]
